L-glutamate biosynthesis via GLT pathway in Rhodotorula taiwanensis

Class: Amino-acid biosynthesis. Proteins placed by automatic annotation (unreviewed entries).

Sub-pathway: L-glutamate from 2-oxoglutarate and L-glutamine (NAD(+) route)
Step 1 of 1: glutamate synthase (NADH) (EC 1.4.1.14). Genes: BMF94_0131 (A0A2S5BJD8)
  2 L-glutamate + NAD(+) = L-glutamine + 2-oxoglutarate + NADH + H(+) [RHEA:13753]
